Riboflavin biosynthesis in Sphingomonas melonis

Class: Cofactor biosynthesis. Proteins placed by automatic annotation (unreviewed entries).

Sub-pathway: 2-hydroxy-3-oxobutyl phosphate from D-ribulose 5-phosphate
Step 1 of 1: 3,4-dihydroxy-2-butanone-4-phosphate synthase (EC 4.1.99.12). Genes: ribB (HD841_000391, A0A7Y9K076)
  D-ribulose 5-phosphate = (2S)-2-hydroxy-3-oxobutyl phosphate + formate + H(+) [RHEA:18457]

Sub-pathway: 5-amino-6-(D-ribitylamino)uracil from GTP
Step 1 of 4: GTP cyclohydrolase II (EC 3.5.4.25). Genes: ribA (HD841_000227, A0A7Y9JZ45)
  GTP + 4 H2O = 2,5-diamino-6-hydroxy-4-(5-phosphoribosylamino)-pyrimidine + formate + 2 phosphate + 3 H(+) [RHEA:23704]
Step 2 of 4: diaminohydroxyphosphoribosylaminopyrimidine deaminase (EC 3.5.4.26); 5-amino-6-(5-phosphoribosylamino)uracil reductase (EC 1.1.1.193). Genes: HD841_000393 (A0A7Y9K169)
  2,5-diamino-6-hydroxy-4-(5-phosphoribosylamino)-pyrimidine + H2O + H(+) = 5-amino-6-(5-phospho-D-ribosylamino)uracil + NH4(+) [RHEA:21868]
  5-amino-6-(5-phospho-D-ribitylamino)uracil + NADP(+) = 5-amino-6-(5-phospho-D-ribosylamino)uracil + NADPH + H(+) [RHEA:17845]

Sub-pathway: riboflavin from 2-hydroxy-3-oxobutyl phosphate and 5-amino-6-(D-ribitylamino)uracil
Step 1 of 2: 6,7-dimethyl-8-ribityllumazine synthase (EC 2.5.1.78). Genes: ribH (HD841_000390, A0A7Y9FM29)
  (2S)-2-hydroxy-3-oxobutyl phosphate + 5-amino-6-(D-ribitylamino)uracil = 6,7-dimethyl-8-(1-D-ribityl)lumazine + phosphate + 2 H2O + H(+) [RHEA:26152]
